One subsystem of 1851514.13 (emmamglass/ProbioticsAndWomensHealth), a genome-scale metabolic model of Scandinavium goeteborgense: 73 reactions and 71 genes.
The model file names no subsystems; reactions are grouped by the subsystem or pathway that their identifiers have in BiGG, VMH, KEGG or MetaCyc, so a group may be only a fragment of its pathway.
Identifiers like sgoe:A8O29_002310 are KEGG genes, often of other species, which seem to stand in for this genome's matching genes.

reaction | equation | compartment | EC | gene rule | PMID
5-Methylcytosine aminohydrolase | 5-Methylcytosine + H2O + H+ <=> Thymine + NH3 | cytosol | 3.5.4.1 | sgoe:A8O29_002310 | -
Thymidine:Phosphate Deoxy-Alpha-D-Ribosyltransferase | Thymidine + Phosphate <=> deoxyribose-1-phosphate + Thymine | cytosol | 2.4.2.2, 2.4.2.4 | sgoe:A8O29_019630 or sgoe:A8O29_018050 | -
deoxyuridine:orthophosphate 2-deoxy-D-ribosyltransferase | Deoxyuridine + Phosphate <=> Uracil + deoxyribose-1-phosphate | cytosol | 2.4.2.1, 2.4.2.23, 2.4.2.3 | sgoe:A8O29_019630 or lef:LJPFL01_0622 or sgoe:A8O29_021555 or apv:Apar_0977 | -
Uridine:Phosphate Alpha-D-Ribosyltransferase | Uridine + Phosphate <=> Uracil + Ribose 1-phosphate | cytosol | 2.4.2.2, 2.4.2.3 | sgoe:A8O29_018050 or sgoe:A8O29_021555 | -
UMP diphosphorylase | Uracil + PRPP => PPi + H+ + UMP | cytosol | 2.4.2.9 | sgoe:A8O29_006335 | -
Rxnqt-4150 | H2O + UMP => Phosphate + Uridine | cytosol | 3.1.3.5 | sgoe:A8O29_017475 or nmk:CHR53_23625 or sgoe:A8O29_019680 or sgoe:A8O29_002210 or bana:BARAN1_0251 or bln:Blon_2163 or sgoe:A8O29_005080 | -
ITP:uridine 5'-phosphotransferase | ITP + Uridine <=> H+ + IDP + UMP | cytosol | 2.7.1.48 | sgoe:A8O29_007975 | -
ITP:cytidine 5'-phosphotransferase | ITP + Cytidine <=> CMP + H+ + IDP | cytosol | 2.7.1.48 | sgoe:A8O29_007975 | -
Ump Kinase | ATP + H+ + UMP <=> ADP + UDP | cytosol | 2.7.4.14, 2.7.4.22, 2.7.4.4 | sgoe:A8O29_018745 or sgoe:A8O29_014995 | -
dUTP:uridine 5'-phosphotransferase | Uridine + dUTP <=> H+ + UMP + dUDP | cytosol | 2.7.1.48 | sgoe:A8O29_007975 | -
dGTP:uridine 5'-phosphotransferase | dGTP + Uridine <=> H+ + UMP + dGDP | cytosol | 2.7.1.48 | sgoe:A8O29_007975 | -
GTP:uridine 5'-phosphotransferase | GTP + Uridine <=> GDP + H+ + UMP | cytosol | 2.7.1.48 | sgoe:A8O29_007975 | -
UTP:uridine 5'-phosphotransferase | UTP + Uridine <=> UDP + H+ + UMP | cytosol | 2.7.1.48 | sgoe:A8O29_007975 | -
dCTP:uridine 5'-phosphotransferase | Uridine + dCTP <=> H+ + UMP + dCDP | cytosol | 2.7.1.48 | sgoe:A8O29_007975 | -
dTTP:uridine 5'-phosphotransferase | Uridine + TTP <=> H+ + UMP + dTDP | cytosol | 2.7.1.48 | sgoe:A8O29_007975 | -
ATP:uridine 5'-phosphotransferase | ATP + Uridine <=> ADP + H+ + UMP | cytosol | 2.7.1.48 | sgoe:A8O29_007975 | -
dATP:uridine 5'-phosphotransferase | dATP + Uridine <=> H+ + UMP + dADP | cytosol | 2.7.1.48 | sgoe:A8O29_007975 | -
dATP:cytidine 5'-phosphotransferase | dATP + Cytidine <=> CMP + H+ + dADP | cytosol | 2.7.1.48 | sgoe:A8O29_007975 | -
Dtdp Phosphotransferase | dTDP + ATP <=> TTP + ADP | cytosol | 2.7.4.6 | sgoe:A8O29_006205 | -
dTTP:cytidine 5'-phosphotransferase | TTP + Cytidine <=> CMP + H+ + dTDP | cytosol | 2.7.1.48 | sgoe:A8O29_007975 | -
Thymidylate Kinase | ATP + H+ + dTMP <=> ADP + dTDP | cytosol | 2.7.4.12, 2.7.4.13, 2.7.4.9 | sgoe:A8O29_014210 or led:BBK82_12700 | -
2'-Deoxycytidine diphosphate:oxidized-thioredoxin 2'-oxidoreductase | CDP + trdrd <=> dCDP + H2O + trdox | cytosol | 1.17.4.1 | sgoe:A8O29_005315 or sgoe:A8O29_007245 or sgoe:A8O29_005310 or jpo:G7058_09485 or mcb:Mycch_1002 or sgoe:A8O29_007250 | -
Dcdp Phosphotransferase | ATP + dCDP <=> dCTP + ADP | cytosol | 2.7.4.6 | sgoe:A8O29_006205 | -
Dctp Deaminase | H2O + H+ + dCTP <=> NH3 + dUTP | cytosol | 3.5.4.13 | sgoe:A8O29_007980 | -
Dutp Pyrophosphatase | dUTP + H2O => dUMP + PPi + 2 H+ | cytosol | 3.6.1.19, 3.6.1.23 | sgoe:A8O29_001060 or sgoe:A8O29_004260 or cst:CLOST_0588 | -
5'-Nucleotidase (Dump) | H2O + dUMP => Phosphate + Deoxyuridine | cytosol | 3.1.3.5 | sgoe:A8O29_017475 or nmk:CHR53_23625 or sgoe:A8O29_007055 or sgoe:A8O29_019680 or sgoe:A8O29_002210 or bana:BARAN1_0251 or bln:Blon_2163 or sgoe:A8O29_005080 | -
Deoxycytidine aminohydrolase | H2O + H+ + Deoxycytidine <=> NH3 + Deoxyuridine | cytosol | 3.5.4.14, 3.5.4.5 | dau:Daud_2046 or sgoe:A8O29_007570 | -
ATP:deoxyuridine 5'-phosphotransferase | ATP + Deoxyuridine <=> ADP + H+ + dUMP | cytosol | 2.7.1.21 | sgoe:A8O29_009990 | -
ATP:dUMP phosphotransferase | ATP + H+ + dUMP <=> ADP + dUDP | cytosol | 2.7.4.4, 2.7.4.9 | sgoe:A8O29_014210 or led:BBK82_12700 | -
2'-Deoxyuridine 5'-diphosphate:oxidized-thioredoxin | UDP + trdrd <=> dUDP + H2O + trdox | cytosol | 1.17.4.1 | sgoe:A8O29_005315 or sgoe:A8O29_007245 or sgoe:A8O29_005310 or jpo:G7058_09485 or mcb:Mycch_1002 or sgoe:A8O29_007250 | -
Dudp Phosphotransferase | ATP + dUDP <=> ADP + dUTP | cytosol | 2.7.4.6 | sgoe:A8O29_006205 | -
dUTP:cytidine 5'-phosphotransferase | dUTP + Cytidine <=> CMP + H+ + dUDP | cytosol | 2.7.1.48 | sgoe:A8O29_007975 | -
Thioredoxin Reductase (Nadph) | trdox + NADPH + H+ <=> trdrd + NADP | cytosol | 1.6.4.5, 1.8.1.9 | hru:Halru_2144 or elm:ELI_0642 or hdl:HALDL1_09755 or sali:L593_11230 or tum:CBW65_01530 or mhad:B586_16720 or tac:Ta0984 or chy:CHY_0560 or sgoe:A8O29_015085 or git:C6V83_10585 | -
5,10-Methylenetetrahydrofolate:dUMP C-methyltransferase | 5-10-Methylenetetrahydrofolate + dUMP => dTMP + Dihydrofolate | cytosol | 2.1.1.45 | sgoe:A8O29_004795 | -
5'-nucleotidase (dTMP) | dTMP + H2O => Phosphate + Thymidine | cytosol | 3.1.3.35, 3.1.3.5 | sgoe:A8O29_017475 or nmk:CHR53_23625 or sgoe:A8O29_007055 or sgoe:A8O29_019680 or sgoe:A8O29_002210 or bana:BARAN1_0251 or bln:Blon_2163 or sgoe:A8O29_005080 | -
ATP:thymidine 5'-phosphotransferase | Thymidine + ATP <=> dTMP + ADP + H+ | cytosol | 2.7.1.21 | sgoe:A8O29_009990 | -
dCTP:cytidine 5'-phosphotransferase | dCTP + Cytidine <=> CMP + H+ + dCDP | cytosol | 2.7.1.48 | sgoe:A8O29_007975 | -
Cytidylate Kinase | ATP + H+ + dCMP <=> ADP + dCDP | cytosol | 2.7.4.14, 2.7.4.25 | sgoe:A8O29_014995 | -
dGTP:cytidine 5'-phosphotransferase | dGTP + Cytidine <=> CMP + H+ + dGDP | cytosol | 2.7.1.48 | sgoe:A8O29_007975 | -
Cytidine Deaminase | H2O + H+ + Cytidine <=> NH3 + Uridine | cytosol | 3.5.4.5 | dau:Daud_2046 or sgoe:A8O29_007570 | -
Uracil,Fmnh2:Oxygen Oxidoreductase (Uracil Hydroxylating, Ring-Opening) | O2 + Uracil + FMNH2 => (2Z)-3-(carbamoylamino)prop-2-eneperoxoic acid + FMN | cytosol | 1.14.99.46 | sgoe:A8O29_009765 | -
(Z)-3-ureidoacrylate-peracid amidohydrolase | H2O + (2Z)-3-(carbamoylamino)prop-2-eneperoxoic acid <=> (2Z)-3-aminoprop-2-eneperoxoic acid + H+ + Carbamate | cytosol | 3.5.1.-, 3.5.1.110 | amag:I533_16140 or pri:PRIO_2645 | -
Cytidine:orthophosphate alpha-D-ribosyltransferase | Ribose 1-phosphate + Cytosine => Cytidine + Phosphate | cytosol | 2.4.2.2 | sgoe:A8O29_018050 | -
UTP:cytidine 5'-phosphotransferase | UTP + Cytidine <=> UDP + CMP + H+ | cytosol | 2.7.1.48 | sgoe:A8O29_007975 | -
ATP:cytidine 5'-phosphotransferase | ATP + Cytidine <=> ADP + CMP + H+ | cytosol | 2.7.1.-, 2.7.1.213, 2.7.1.48 | sgoe:A8O29_007975 | -
GTP:cytidine 5'-phosphotransferase | GTP + Cytidine <=> GDP + CMP + H+ | cytosol | 2.7.1.-, 2.7.1.48 | sgoe:A8O29_007975 | -
ATP:UDP phosphotransferase | ATP + UDP <=> UTP + ADP | cytosol | 2.7.4.6 | sgoe:A8O29_006205 | -
CTP synthase | H2O + ATP + L-Glutamine + UTP => ADP + Phosphate + L-Glutamate + CTP + 2 H+ | cytosol | 6.3.4.2 | hhm:BN341_18130 or sgoe:A8O29_004995 or dda:Dd703_3700 | -
ATP:CDP phosphotransferase | ATP + CDP <=> CTP + ADP | cytosol | 2.7.4.6 | sgoe:A8O29_006205 | -
CTP aminohydrolase | H2O + CTP + H+ <=> NH3 + UTP | cytosol | 3.5.4.13 | sgoe:A8O29_007980 | -
Utp:Ammonia Ligase (Adp-Forming) | ATP + NH3 + UTP => ADP + Phosphate + CTP + 2 H+ | cytosol | 6.3.4.2 | hhm:BN341_18130 or sgoe:A8O29_004995 or dda:Dd703_3700 | -
Ctp Diphosphohydrolase (Diphosphate-Forming) | CTP + H2O => PPi + CMP + 2 H+ | cytosol | 3.6.1.-, 3.6.1.65, 3.6.1.8 | sgoe:A8O29_004990 or hco:LOKO_01610 | -
Uridine triphosphate pyrophosphohydrolase | H2O + UTP => PPi + 2 H+ + UMP | cytosol | 3.6.1.19, 3.6.1.8 | sgoe:A8O29_004990 or hco:LOKO_01610 | -
Atp:2'-Deoxy-5-Hydroxymethylcytidine-5'-Diphosphate Phosphotransferase | 2'-Deoxy-5-hydroxymethylcytidine-5'-diphosphate + ATP <=> 2'-Deoxy-5-hydroxymethylcytidine-5'-triphosphate + ADP | cytosol | 2.7.4.6 | sgoe:A8O29_006205 | -
5'-Nucleotidase (Dcmp) | dCMP + H2O => Deoxycytidine + Phosphate | cytosol | 3.1.3.-, 3.1.3.5 | sgoe:A8O29_017475 or nmk:CHR53_23625 or sgoe:A8O29_007055 or sgoe:A8O29_019680 or sgoe:A8O29_002210 or bana:BARAN1_0251 or bln:Blon_2163 or sgoe:A8O29_005080 | -
Cytidine-5'-Monophosphate Phosphohydrolase | CMP + H2O => Phosphate + Cytidine | cytosol | 3.1.3.5, 3.1.3.91 | sgoe:A8O29_017475 or nmk:CHR53_23625 or sgoe:A8O29_019680 or sgoe:A8O29_002210 or bana:BARAN1_0251 or bln:Blon_2163 or sgoe:A8O29_005080 | -
OPRT | Orotidylic acid + PPi + H+ <=> PRPP + Orotate | cytosol | 2.4.2.10 | sgoe:A8O29_001050 | -
(S)-dihydroorotate:quinone oxidoreductase | Chinone + S-Dihydroorotate <=> Orotate + Quinol | cytosol | 1.3.5.2 | sgoe:A8O29_014795 | -
(S)-Dihydroorotate:Nad+ Oxidoreductase | NAD + S-Dihydroorotate <=> NADH + H+ + Orotate | cytosol | 1.3.1.14, 1.3.3.2 | thr:TRQ7_03185 or barc:AOA65_0471 or pfu:PF1539 | -
2',3'-Cyclic UMP 3'-nucleotidohydrolase | 2',3'-Cyclic UMP + H2O <=> 3'-UMP + H+ | cytosol | 3.1.4.16 | nmk:CHR53_23625 or sgoe:A8O29_020290 | -
3'-nucleotidase (3'-UMP) | H2O + 3'-UMP => Phosphate + Uridine | cytosol | 3.1.3.6 | nmk:CHR53_23625 or sgoe:A8O29_020290 | -
2',3'-Cyclic CMP 3'-nucleotidohydrolase | 2',3'-Cyclic CMP + H2O <=> 3'-CMP + H+ | cytosol | 3.1.4.16 | nmk:CHR53_23625 or sgoe:A8O29_020290 | -
3'-nucleotidase (3'-cMP) | H2O + 3'-CMP => Phosphate + Cytidine | cytosol | 3.1.3.6 | nmk:CHR53_23625 or sgoe:A8O29_020290 | -
CARBPSYN-RXN | H2O + 2 ATP + L-Glutamine + H2CO3 => 2 ADP + Phosphate + L-Glutamate + 2 H+ + Carbamoylphosphate | cytosol | 6.3.5.5 | haxi:HAALTHF_04080n or sgoe:A8O29_019400 or sgoe:A8O29_019405 | -
ASPCARBTRANS-RXN | L-Aspartate + Carbamoylphosphate => N-Carbamoyl-L-aspartate + Phosphate + H+ | cytosol | 2.1.3.2 | sgoe:A8O29_020030 or sgoe:A8O29_020035 or smag:AN936_04810 | -
Dihydroorotase | H+ + N-Carbamoyl-L-aspartate <=> S-Dihydroorotate + H2O | cytosol | 3.5.2.3 | sgoe:A8O29_014385 or sgoe:A8O29_020120 | -
3-Hydroxypropionate:Nadp+ Oxidoreductase | Hydracrylic acid + NADP <=> 3-Oxopropanoate + NADPH + H+ | cytosol | 1.1.1.-, 1.1.1.298 | sgoe:A8O29_011270 or gba:J421_2815 | -
ODCase | H+ + Orotidylic acid => CO2 + UMP | cytosol | 4.1.1.23 | sgoe:A8O29_013035 | -
Udpglucose Pyrophosphohydrolase | H2O + UDP-glucose => 2 H+ + Glucose-1-phosphate + UMP | cytosol | 3.6.1.45, 3.6.1.8, 3.6.1.9 | sgoe:A8O29_004990 or hco:LOKO_01610 | -
Cytidylate Kinase | ATP + CMP + H+ <=> ADP + CDP | cytosol | 2.7.4.14, 2.7.4.25 | sgoe:A8O29_014995 | -
Ureidoacrylate Amidohydrolase | (2Z)-3-(carbamoylamino)prop-2-enoate + H2O => (2Z)-3-aminoprop-2-enoate + H+ + Carbamate | cytosol | 3.5.1.110 | amag:I533_16140 or pri:PRIO_2645 | -
Cytidine-5'-Monophosphate Phosphoribohydrolase | H2O + CMP <=> Cytosine + alpha-D-Ribose 5-phosphate | cytosol | 3.2.2.10 | sgoe:A8O29_004925 | -
Cytosine aminohydrolase | Cytosine + H2O + H+ => NH3 + Uracil | cytosol | 3.5.4.1 | sgoe:A8O29_002310 | -

Subsystem: Pyrimidine metabolism